Nucleotide excision repair - Mumia sp. ZJ1417
KEGG pathway muz03420
Organism: Mumia sp. ZJ1417 (Prokaryotes > Bacteria > Actinomycetota > Mumia)
The steps and any description are KEGG's general ones. This genome's genes are matched to them by orthology.
Class: Genetic Information Processing > Replication and repair

Nucleotide excision repair (NER) is a mechanism to recognize and repair bulky DNA damage caused by compounds, environmental carcinogens, and exposure to UV-light. In humans hereditary defects in the NER pathway are linked to at least three diseases: xeroderma pigmentosum (XP), Cockayne syndrome (CS), and trichothiodystrophy (TTD). The repair of damaged DNA involves at least 30 polypeptides within two different sub-pathways of NER known as transcription-coupled repair (TCR-NER) and global genome repair (GGR-NER). TCR refers to the expedited repair of lesions located in the actively transcribed strand of genes by RNA polymerase II (RNAP II). In GGR-NER the first step of damage recognition involves XPC-hHR23B complex together with XPE complex (in prokaryotes, uvrAB complex). The following steps of GGR-NER and TCR-NER are similar.

## Genes
- mfd (H4N58_04210): transcription-repair coupling factor [K03723; EC 5.6.2.4]
- uvrA (H4N58_11020): excinuclease ABC subunit UvrA [K03701]
- uvrB (H4N58_11085): excinuclease ABC subunit UvrB [K03702]
- uvrC (H4N58_11010): excinuclease ABC subunit UvrC [K03703]
- H4N58_05250: ATP-dependent helicase [K03657; EC 5.6.2.4]
- H4N58_05265: ATP-dependent DNA helicase UvrD2 [K03657; EC 5.6.2.4]
- pcrA (H4N58_16070): DNA helicase PcrA [K03657; EC 5.6.2.4]
- polA (H4N58_08140): DNA polymerase I [K02335; EC 2.7.7.7]
- ligA (H4N58_13295): NAD-dependent DNA ligase LigA [K01972; EC 6.5.1.2]
- H4N58_03600: DEAD/DEAH box helicase [K10843; EC 5.6.2.4]
